# Carbon fixation pathways in prokaryotes - Melioribacter roseus
KEGG pathway mro00720
Organism: Melioribacter roseus (Prokaryotes > Bacteria > Ignavibacteriota > Melioribacter)
Derived from the reference map by orthology, which does not show that the pathway is active here.
Class: Metabolism > Energy metabolism

Phosphate acetyltransferase-acetate kinase pathway, acetyl-CoA => acetate (module M00579, complete in this genome):
1. Acetyl-CoA <=> Acetyl phosphate. Acetyl-CoA + Orthophosphate <=> CoA + Acetyl phosphate (R00230, EC 2.3.1.8). Catalysed by phosphate acetyltransferase: MROS_2846; putative phosphotransacetylase: MROS_0105.
2. Acetyl phosphate <=> Acetate. ATP + Acetate <=> ADP + Acetyl phosphate (R00315, EC 2.7.2.1). Catalysed by acetate kinase: MROS_0094, MROS_1926.

Reductive citrate cycle (Arnon-Buchanan cycle) (module M00173, partly present):
1. Acetyl-CoA => Pyruvate. 2 Reduced ferredoxin + Acetyl-CoA + CO2 + 2 H+ <=> 2 Oxidized ferredoxin + Pyruvate + CoA (R01196, EC 1.2.7.1, 1.2.7.11). Catalysed by 2-oxoglutarate/2-oxoacid ferredoxin oxidoreductase subunit alpha: MROS_1977, MROS_2262; 2-oxoglutarate/2-oxoacid ferredoxin oxidoreductase subunit beta: MROS_1978, MROS_2263; pyruvate-ferredoxin/flavodoxin oxidoreductase: MROS_2663. Alternatively: Pyruvate + CoA + Oxidized flavodoxin <=> Acetyl-CoA + CO2 + Reduced flavodoxin (R10866, EC 1.2.8.1). Catalysed by pyruvate-ferredoxin/flavodoxin oxidoreductase: MROS_2663.
2. Pyruvate => Phosphoenolpyruvate. ATP + Pyruvate + H2O <=> AMP + Phosphoenolpyruvate + Orthophosphate (R00199, EC 2.7.9.2). Catalysed by pyruvate, water dikinase: MROS_2798. Alternatively: ATP + Pyruvate + Orthophosphate <=> AMP + Phosphoenolpyruvate + Diphosphate (R00206, EC 2.7.9.1). Catalysed by pyruvate, orthophosphate dikinase: MROS_1835.
3. Phosphoenolpyruvate => Oxaloacetate. Orthophosphate + Oxaloacetate <=> H2O + Phosphoenolpyruvate + CO2 (R00345, EC 4.1.1.31). Catalysed by phosphoenolpyruvate carboxylase: MROS_0477.
4. Oxaloacetate => (S)-Malate. (S)-Malate + NAD+ <=> Oxaloacetate + NADH + H+ (R00342, EC 1.1.1.37). Catalysed by malate dehydrogenase: MROS_2852.
5. (S)-Malate <=> Fumarate. (S)-Malate <=> Fumarate + H2O (R01082, EC 4.2.1.2). Catalysed by fumarate hydratase, class II: MROS_0178.
6. Fumarate <=> Succinate. Quinone + Succinate <=> Hydroquinone + Fumarate (R02164, EC 1.3.5.1). Catalysed by succinate dehydrogenase flavoprotein subunit: MROS_0458; succinate dehydrogenase iron-sulfur subunit: MROS_0457; succinate dehydrogenase cytochrome b subunit: MROS_0459.
7. Succinate => Succinyl-CoA. ATP + Succinate + CoA <=> ADP + Orthophosphate + Succinyl-CoA (R00405, EC 6.2.1.5). Catalysed by succinyl-CoA synthetase alpha subunit: MROS_2713; succinyl-CoA synthetase beta subunit: MROS_0845.
8. Succinyl-CoA => 2-Oxoglutarate. 2 Reduced ferredoxin + Succinyl-CoA + CO2 + 2 H+ <=> 2 Oxidized ferredoxin + 2-Oxoglutarate + CoA (R01197, EC 1.2.7.11, 1.2.7.3). Catalysed by 2-oxoglutarate/2-oxoacid ferredoxin oxidoreductase subunit alpha: MROS_1977, MROS_2262; 2-oxoglutarate/2-oxoacid ferredoxin oxidoreductase subunit beta: MROS_1978, MROS_2263; 2-oxoglutarate ferredoxin oxidoreductase subunit delta: MROS_2261; 2-oxoglutarate ferredoxin oxidoreductase subunit gamma: MROS_2264.
9. 2-Oxoglutarate => Isocitrate. Isocitrate + NADP+ <=> 2-Oxoglutarate + CO2 + NADPH + H+ (R00267, EC 1.1.1.42). Catalysed by isocitrate dehydrogenase: MROS_1410.
10. Isocitrate => cis-Aconitate. Isocitrate <=> cis-Aconitate + H2O (R01900, EC 4.2.1.3). Catalysed by aconitate hydratase: MROS_1507.
11. cis-Aconitate => Citrate. Citrate <=> cis-Aconitate + H2O (R01325, EC 4.2.1.3). Catalysed by aconitate hydratase: MROS_1507.
12. Citrate => (3S)-Citryl-CoA. Reaction R01322. No gene is listed for this step.
13. (3S)-Citryl-CoA => Oxaloacetate + Acetyl-CoA. Reaction R00354. No gene is listed for this step.

Further reactions:
  Acetyl-CoA => Malonyl-CoA. ATP + Acetyl-CoA + HCO3- <=> ADP + Orthophosphate + Malonyl-CoA (R00742, EC 6.4.1.2). Catalysed by acetyl-CoA carboxylase, biotin carboxylase subunit: MROS_2291; acetyl-CoA carboxylase carboxyl transferase subunit alpha: MROS_0294; acetyl-CoA carboxylase carboxyl transferase subunit beta: MROS_2414; acetyl-CoA carboxylase biotin carboxyl carrier protein: MROS_2290.
  (S)-Methylmalonyl-CoA => (R)-Methylmalonyl-CoA. (R)-Methylmalonyl-CoA <=> (S)-Methylmalonyl-CoA (R02765, EC 5.1.99.1). Catalysed by methylmalonyl-CoA/ethylmalonyl-CoA epimerase: MROS_0643.
  (R)-Methylmalonyl-CoA <=> Succinyl-CoA (R00833, EC 5.4.99.2). Catalysed by methylmalonyl-CoA mutase, N-terminal domain: MROS_0642, MROS_2723; methylmalonyl-CoA mutase, C-terminal domain: MROS_0387.
  Acetoacetyl-CoA => Acetyl-CoA. 2 Acetyl-CoA <=> CoA + Acetoacetyl-CoA (R00238, EC 2.3.1.9). Catalysed by acetyl-CoA C-acetyltransferase: MROS_2203.
  10-Formyltetrahydrofolate => 5,10-Methenyltetrahydrofolate. 5,10-Methenyltetrahydrofolate + H2O <=> 10-Formyltetrahydrofolate + H+ (R01655, EC 3.5.4.9). Catalysed by methylenetetrahydrofolate dehydrogenase (NADP+) / methenyltetrahydrofolate cyclohydrolase: MROS_1909; methenyltetrahydrofolate cyclohydrolase: MROS_0056.
  5,10-Methenyltetrahydrofolate => 5,10-Methylenetetrahydrofolate. 5,10-Methylenetetrahydrofolate + NADP+ <=> 5,10-Methenyltetrahydrofolate + NADPH (R01220, EC 1.5.1.5). Catalysed by methylenetetrahydrofolate dehydrogenase (NADP+) / methenyltetrahydrofolate cyclohydrolase: MROS_1909.
  5,10-Methylenetetrahydrofolate => 5-Methyltetrahydrofolate. 5-Methyltetrahydrofolate + NAD+ <=> 5,10-Methylenetetrahydrofolate + NADH + H+ (R07168, EC 1.5.1.54). Catalysed by methylenetetrahydrofolate reductase (NADH): MROS_1781.
  Acetate => Acetyl-CoA. ATP + Acetate + CoA <=> AMP + Diphosphate + Acetyl-CoA (R00235, EC 6.2.1.1). Catalysed by acetyl-CoA synthetase: MROS_2210.

Modules complete in this genome:
  Phosphate acetyltransferase-acetate kinase pathway, acetyl-CoA => acetate (M00579)
